Organism: Ananas comosus
Source: MapMan bin assignment (PLAZA 5.0)

Uridylate kinase (4):
- Aco014070
- Aco019022
- LOC109727184 (UMP-CMP kinase 4-like)
- Aco025395

Plastidial UMP kinase (1):
Aco023863

MapMan bin: Nucleotide metabolism > pyrimidines > phosphotransfers
Identifier: 6.2.3
Parent bin: Nucleotide metabolism > pyrimidines
Child terms with annotated genes: Nucleotide metabolism > pyrimidines > phosphotransfers > uridylate kinase (4); Nucleotide metabolism > pyrimidines > phosphotransfers > plastidial UMP kinase (PUMPKIN) (1)
